Organism: Burkholderia paludis. Proteins placed by automatic annotation (unreviewed entries).

Other members. Genes: BPA30113_02149 (A0A6J5DDJ0)

Pathway: nitrate reduction (assimilation) (nitrogen metabolism) in Burkholderia paludis.
